Organism: Coffea canephora
Source: MapMan bin assignment (PLAZA 5.0)

Genes assigned to this bin (1):
- Cc05_g10930

MapMan bin: Cell cycle organisation > DNA replication > elongation > DNA polymerase delta complex > component POLD3
Identifier: 13.2.3.2.3
Parent bin: Cell cycle organisation > DNA replication > elongation > DNA polymerase delta complex
